LPS core biosynthesis in Leptonema illini DSM 21528

Class: Bacterial outer membrane biogenesis. Proteins placed by automatic annotation (unreviewed entries).

Member: lipid IVA 3-deoxy-D-manno-octulosonic acid transferase (EC 2.4.99.12). Genes: Lepil_0313 (H2CJV6)
  lipid IVA (E. coli) + CMP-3-deoxy-beta-D-manno-octulosonate = alpha-Kdo-(2->6)-lipid IVA (E. coli) + CMP + H(+) [RHEA:28066]
